Organism: Chimaeribacter californicus. Proteins placed by automatic annotation (unreviewed entries).

Sub-pathway: L-serine from 3-phospho-D-glycerate
Step 1 of 3: phosphoglycerate dehydrogenase (EC 1.1.1.95); 2-oxoglutarate reductase (EC 1.1.1.399). Genes: CYR55_20815 (A0A2N5DVU7)
  (2R)-3-phosphoglycerate + NAD(+) = 3-phosphooxypyruvate + NADH + H(+) [RHEA:12641]
  (R)-2-hydroxyglutarate + NAD(+) = 2-oxoglutarate + NADH + H(+) [RHEA:49612]
Step 2 of 3: phosphoserine transaminase (EC 2.6.1.52). Genes: serC (CYR55_00310, A0A2N5EFJ5)
  O-phospho-L-serine + 2-oxoglutarate = 3-phosphooxypyruvate + L-glutamate [RHEA:14329]
  4-(phosphooxy)-L-threonine + 2-oxoglutarate = (R)-3-hydroxy-2-oxo-4-phosphooxybutanoate + L-glutamate [RHEA:16573]
Step 3 of 3: phosphoserine phosphatase (EC 3.1.3.3). Genes: serB (CYR55_04245, A0A2N5EF04)
  O-phospho-D-serine + H2O = D-serine + phosphate [RHEA:24873]
  O-phospho-L-serine + H2O = L-serine + phosphate [RHEA:21208]

Pathway: L-serine biosynthesis (amino-acid biosynthesis) in Chimaeribacter californicus.
